Pentose and glucuronate interconversions - Corynebacterium camporealensis
KEGG pathway ccj00040
Organism: Corynebacterium camporealensis (Prokaryotes > Bacteria > Actinomycetota > Corynebacterium)
Derived from the reference map by orthology, which does not show that the pathway is active here.
Class: Metabolism > Carbohydrate metabolism

Reactions
UDP-glucose <=> UDP-glucuronate. UDP-glucose + H2O + 2 NAD+ <=> UDP-glucuronate + 2 NADH + 2 H+ (R00286, EC 1.1.1.22). Catalysed by UDPglucose 6-dehydrogenase: UL81_05285, UL81_10545.
D-Glucose 1-phosphate => UDP-glucose. UTP + D-Glucose 1-phosphate <=> Diphosphate + UDP-glucose (R00289, EC 2.7.7.9). Catalysed by UTP--glucose-1-phosphate uridylyltransferase: UL81_03830.
D-Ribulose 5-phosphate <=> D-Xylulose 5-phosphate (R01529, EC 5.1.3.1). Catalysed by ribulose-phosphate 3-epimerase: rpe (UL81_06345).
